Gluconeogenesis in Flavobacterium caeni

Class: Carbohydrate biosynthesis. Proteins placed by automatic annotation (unreviewed entries).

Member: glucose-6-phosphate isomerase (EC 5.3.1.9). Genes: pgi (SAMN02927903_01712, A0A1G5H0T9)
  alpha-D-glucose 6-phosphate = beta-D-fructose 6-phosphate [RHEA:11816]
Member: triose-phosphate isomerase (EC 5.3.1.1). Genes: tpiA (SAMN02927903_00317, A0A1G5BBR8)
  D-glyceraldehyde 3-phosphate = dihydroxyacetone phosphate [RHEA:18585]
Member: phosphoenolpyruvate carboxykinase (ATP) (EC 4.1.1.49). Genes: pckA (SAMN02927903_01443, A0A1G5G4F6)
  oxaloacetate + ATP = phosphoenolpyruvate + ADP + CO2 [RHEA:18617]
